Clusters of the STRING functional association network
Organism: Puccinia coronata

Chitinase II, and CS/DS degradation: PCANC_28894 (Uncharacterized protein); PCANC_22526 (Glyco_18 domain-containing protein); PCANC_20734 (Glyco_18 domain-containing protein); PCANC_18133 (Glyco_18 domain-containing protein); PCANC_20247 (Uncharacterized protein); PCANC_25004 (Glyco_18 domain-containing protein); PCANC_12850 (Glyco_18 domain-containing protein); PCANC_12845 (Glyco_18 domain-containing protein); PCANC_12851 (Glyco_18 domain-containing protein); PCANC_12664 (Glyco_18 domain-containing protein); PCANC_12539 (Uncharacterized protein); PCANC_26876 (Glyco_hydro_20 domain-containing protein); PCANC_24703 (Glyco_18 domain-containing protein); PCANC_17653 (Glyco_18 domain-containing protein); PCANC_17265 (Glyco_18 domain-containing protein); PCANC_16382 (SWIM-type domain-containing protein); PCANC_20203 (Glyco_18 domain-containing protein); PCANC_26281 (Uncharacterized protein); PCANC_06244 (Glyco_18 domain-containing protein); PCANC_06983 (Glyco_18 domain-containing protein); PCANC_06242 (Glyco_18 domain-containing protein); PCANC_06237 (Glyco_18 domain-containing protein); PCANC_06243 (Glyco_18 domain-containing protein); PCANC_09392 (Uncharacterized protein); PCANC_07129 (Glyco_18 domain-containing protein); PCANC_02138 (Glyco_18 domain-containing protein); PCANC_02120 (Glyco_18 domain-containing protein); PCANC_01924 (Glyco_18 domain-containing protein); PCANC_00299 (Glyco_18 domain-containing protein)
Chitinase II: PCANC_28894 (Uncharacterized protein); PCANC_22526 (Glyco_18 domain-containing protein); PCANC_20734 (Glyco_18 domain-containing protein); PCANC_18133 (Glyco_18 domain-containing protein); PCANC_20247 (Uncharacterized protein); PCANC_25004 (Glyco_18 domain-containing protein); PCANC_12845 (Glyco_18 domain-containing protein); PCANC_12851 (Glyco_18 domain-containing protein); PCANC_12664 (Glyco_18 domain-containing protein); PCANC_12539 (Uncharacterized protein); PCANC_26876 (Glyco_hydro_20 domain-containing protein); PCANC_24703 (Glyco_18 domain-containing protein); PCANC_17653 (Glyco_18 domain-containing protein); PCANC_17265 (Glyco_18 domain-containing protein); PCANC_20203 (Glyco_18 domain-containing protein); PCANC_06983 (Glyco_18 domain-containing protein); PCANC_06242 (Glyco_18 domain-containing protein); PCANC_06243 (Glyco_18 domain-containing protein); PCANC_07129 (Glyco_18 domain-containing protein); PCANC_02138 (Glyco_18 domain-containing protein); PCANC_02120 (Glyco_18 domain-containing protein); PCANC_01924 (Glyco_18 domain-containing protein); PCANC_00299 (Glyco_18 domain-containing protein)
Chitinase II: PCANC_22526 (Glyco_18 domain-containing protein); PCANC_20734 (Glyco_18 domain-containing protein); PCANC_18133 (Glyco_18 domain-containing protein); PCANC_25004 (Glyco_18 domain-containing protein); PCANC_12851 (Glyco_18 domain-containing protein); PCANC_12664 (Glyco_18 domain-containing protein); PCANC_12539 (Uncharacterized protein); PCANC_26876 (Glyco_hydro_20 domain-containing protein); PCANC_24703 (Glyco_18 domain-containing protein); PCANC_17265 (Glyco_18 domain-containing protein); PCANC_20203 (Glyco_18 domain-containing protein); PCANC_06983 (Glyco_18 domain-containing protein); PCANC_06243 (Glyco_18 domain-containing protein); PCANC_07129 (Glyco_18 domain-containing protein); PCANC_02138 (Glyco_18 domain-containing protein); PCANC_02120 (Glyco_18 domain-containing protein); PCANC_01924 (Glyco_18 domain-containing protein)
Glycosyl hydrolases family 18 (GH18) active site, and CS/DS degradation: PCANC_22526 (Glyco_18 domain-containing protein); PCANC_20734 (Glyco_18 domain-containing protein); PCANC_25004 (Glyco_18 domain-containing protein); PCANC_12664 (Glyco_18 domain-containing protein); PCANC_12539 (Uncharacterized protein); PCANC_26876 (Glyco_hydro_20 domain-containing protein); PCANC_24703 (Glyco_18 domain-containing protein); PCANC_06983 (Glyco_18 domain-containing protein); PCANC_07129 (Glyco_18 domain-containing protein); PCANC_02138 (Glyco_18 domain-containing protein); PCANC_02120 (Glyco_18 domain-containing protein); PCANC_01924 (Glyco_18 domain-containing protein)
Glycosyl hydrolases family 18 (GH18) active site, and Glycosyl hydrolase family 20, catalytic domain: PCANC_22526 (Glyco_18 domain-containing protein); PCANC_25004 (Glyco_18 domain-containing protein); PCANC_26876 (Glyco_hydro_20 domain-containing protein); PCANC_02138 (Glyco_18 domain-containing protein); PCANC_01924 (Glyco_18 domain-containing protein)
Histone-lysine N-methyltransferase activity: PCANC_19906 (Uncharacterized protein); PCANC_22224 (Histone-lysine N-methyltransferase, H3 lysine-79 specific); PCANC_15661 (Histone-lysine N-methyltransferase, H3 lysine-79 specific); PCANC_05721 (Uncharacterized protein); PCANC_19559 (SET domain-containing protein); PCANC_16074 (Uncharacterized protein); PCANC_03503 (Histone domain-containing protein); PCANC_02822 (Uncharacterized protein)
Mixed, incl. Regulator of chromosome condensation, RCC1, and Atypical dual-specificity phosphatase Siw14-like: PCANC_17081 (Uncharacterized protein); PCANC_16604 (Uncharacterized protein); PCANC_22873 (ANK_REP_REGION domain-containing protein); PCANC_25409 (Uncharacterized protein); PCANC_13803 (Uncharacterized protein); PCANC_20163 (Uncharacterized protein); PCANC_14439 (Uncharacterized protein); PCANC_16865 (FHA domain-containing protein); PCANC_07557 (Protein kish); PCANC_11726 (Uncharacterized protein); PCANC_10903 (Uncharacterized protein); PCANC_11577 (Uncharacterized protein); PCANC_27307 (Uncharacterized protein); PCANC_27677 (Uncharacterized protein); PCANC_27339 (Uncharacterized protein); PCANC_27286 (Uncharacterized protein); PCANC_28282 (Uncharacterized protein); PCANC_21916 (ANK_REP_REGION domain-containing protein); PCANC_15888 (Uncharacterized protein); PCANC_11175 (Uncharacterized protein); PCANC_12372 (FHA domain-containing protein); PCANC_07981 (Uncharacterized protein); PCANC_13251 (Uncharacterized protein); PCANC_08085 (Uncharacterized protein); PCANC_17316 (Uncharacterized protein); PCANC_05995 (Uncharacterized protein); PCANC_01531 (Uncharacterized protein); PCANC_01933 (FHA domain-containing protein); PCANC_01956 (Uncharacterized protein); PCANC_04150 (Uncharacterized protein); PCANC_04131 (Uncharacterized protein); PCANC_00228 (Uncharacterized protein)
Mixed, incl. Atypical dual-specificity phosphatase Siw14-like, and Regulator of chromosome condensation, RCC1: PCANC_16604 (Uncharacterized protein); PCANC_25409 (Uncharacterized protein); PCANC_13803 (Uncharacterized protein); PCANC_14439 (Uncharacterized protein); PCANC_16865 (FHA domain-containing protein); PCANC_11726 (Uncharacterized protein); PCANC_10903 (Uncharacterized protein); PCANC_11577 (Uncharacterized protein); PCANC_27307 (Uncharacterized protein); PCANC_27677 (Uncharacterized protein); PCANC_27286 (Uncharacterized protein); PCANC_28282 (Uncharacterized protein); PCANC_21916 (ANK_REP_REGION domain-containing protein); PCANC_15888 (Uncharacterized protein); PCANC_11175 (Uncharacterized protein); PCANC_12372 (FHA domain-containing protein); PCANC_07981 (Uncharacterized protein); PCANC_13251 (Uncharacterized protein); PCANC_08085 (Uncharacterized protein); PCANC_17316 (Uncharacterized protein); PCANC_05995 (Uncharacterized protein); PCANC_01531 (Uncharacterized protein); PCANC_01933 (FHA domain-containing protein); PCANC_01956 (Uncharacterized protein); PCANC_00228 (Uncharacterized protein)
Mixed, incl. Atypical dual-specificity phosphatase Siw14-like, and Regulator of chromosome condensation (RCC1) repeat: PCANC_16604 (Uncharacterized protein); PCANC_14439 (Uncharacterized protein); PCANC_11726 (Uncharacterized protein); PCANC_10903 (Uncharacterized protein); PCANC_11577 (Uncharacterized protein); PCANC_11175 (Uncharacterized protein); PCANC_07981 (Uncharacterized protein); PCANC_08085 (Uncharacterized protein); PCANC_17316 (Uncharacterized protein); PCANC_01933 (FHA domain-containing protein); PCANC_01956 (Uncharacterized protein); PCANC_00228 (Uncharacterized protein)
Atypical dual-specificity phosphatase Siw14-like, and Regulator of chromosome condensation (RCC1) repeat: PCANC_16604 (Uncharacterized protein); PCANC_11726 (Uncharacterized protein); PCANC_11577 (Uncharacterized protein); PCANC_11175 (Uncharacterized protein); PCANC_08085 (Uncharacterized protein); PCANC_17316 (Uncharacterized protein); PCANC_01956 (Uncharacterized protein)
Mixed, incl. Forkhead associated domain, and ATP-dependent protease La (LON) substrate-binding domain: PCANC_25409 (Uncharacterized protein); PCANC_13803 (Uncharacterized protein); PCANC_16865 (FHA domain-containing protein); PCANC_27307 (Uncharacterized protein); PCANC_27677 (Uncharacterized protein); PCANC_27286 (Uncharacterized protein); PCANC_28282 (Uncharacterized protein); PCANC_15888 (Uncharacterized protein); PCANC_12372 (FHA domain-containing protein); PCANC_13251 (Uncharacterized protein); PCANC_05995 (Uncharacterized protein); PCANC_01531 (Uncharacterized protein)
Re-entry into mitotic cell cycle, and ATP-dependent protease La (LON) substrate-binding domain: PCANC_16865 (FHA domain-containing protein); PCANC_27286 (Uncharacterized protein); PCANC_15888 (Uncharacterized protein); PCANC_12372 (FHA domain-containing protein); PCANC_13251 (Uncharacterized protein); PCANC_05995 (Uncharacterized protein)
Ribonuclease MRP complex, and BTB/POZ domain: PCANC_20163 (Uncharacterized protein); PCANC_07557 (Protein kish); PCANC_27339 (Uncharacterized protein); PCANC_04150 (Uncharacterized protein); PCANC_04131 (Uncharacterized protein)
Mixed, incl. Glycoside hydrolase family 26, and Acyltransferase family: PCANC_20205 (GH26 domain-containing protein); PCANC_22337 (Uncharacterized protein); PCANC_22339 (Uncharacterized protein); PCANC_12334 (GH26 domain-containing protein); PCANC_17652 (GH26 domain-containing protein); PCANC_15615 (Uncharacterized protein); PCANC_11296 (Cellulase domain-containing protein); PCANC_12514 (Uncharacterized protein); PCANC_16846 (GH26 domain-containing protein); PCANC_21227 (GH26 domain-containing protein); PCANC_11393 (GH26 domain-containing protein); PCANC_08470 (GH26 domain-containing protein); PCANC_11245 (Uncharacterized protein); PCANC_27940 (Uncharacterized protein); PCANC_24562 (Uncharacterized protein); PCANC_23236 (Uncharacterized protein); PCANC_23237 (Uncharacterized protein); PCANC_23419 (GH26 domain-containing protein); PCANC_17721 (GH26 domain-containing protein); PCANC_17907 (Uncharacterized protein); PCANC_13020 (Uncharacterized protein); PCANC_10138 (GH26 domain-containing protein); PCANC_08971 (GH26 domain-containing protein); PCANC_08719 (Uncharacterized protein); PCANC_05813 (GH26 domain-containing protein); PCANC_09480 (Uncharacterized protein); PCANC_05282 (Uncharacterized protein); PCANC_05281 (Uncharacterized protein); PCANC_02101 (Uncharacterized protein); PCANC_04042 (Thioredoxin-like_fold domain-containing protein); PCANC_02402 (GH26 domain-containing protein)
Glycoside hydrolase family 26, and Acyltransferase family: PCANC_20205 (GH26 domain-containing protein); PCANC_22339 (Uncharacterized protein); PCANC_12334 (GH26 domain-containing protein); PCANC_17652 (GH26 domain-containing protein); PCANC_15615 (Uncharacterized protein); PCANC_11296 (Cellulase domain-containing protein); PCANC_12514 (Uncharacterized protein); PCANC_16846 (GH26 domain-containing protein); PCANC_21227 (GH26 domain-containing protein); PCANC_11393 (GH26 domain-containing protein); PCANC_08470 (GH26 domain-containing protein); PCANC_27940 (Uncharacterized protein); PCANC_23236 (Uncharacterized protein); PCANC_23237 (Uncharacterized protein); PCANC_23419 (GH26 domain-containing protein); PCANC_17721 (GH26 domain-containing protein); PCANC_17907 (Uncharacterized protein); PCANC_13020 (Uncharacterized protein); PCANC_10138 (GH26 domain-containing protein); PCANC_08971 (GH26 domain-containing protein); PCANC_08719 (Uncharacterized protein); PCANC_05813 (GH26 domain-containing protein); PCANC_05282 (Uncharacterized protein); PCANC_02402 (GH26 domain-containing protein)
Glycoside hydrolase family 26, and Acyltransferase family: PCANC_22339 (Uncharacterized protein); PCANC_15615 (Uncharacterized protein); PCANC_11296 (Cellulase domain-containing protein); PCANC_12514 (Uncharacterized protein); PCANC_16846 (GH26 domain-containing protein); PCANC_21227 (GH26 domain-containing protein); PCANC_11393 (GH26 domain-containing protein); PCANC_08470 (GH26 domain-containing protein); PCANC_27940 (Uncharacterized protein); PCANC_23236 (Uncharacterized protein); PCANC_23237 (Uncharacterized protein); PCANC_17907 (Uncharacterized protein); PCANC_13020 (Uncharacterized protein); PCANC_10138 (GH26 domain-containing protein); PCANC_08971 (GH26 domain-containing protein); PCANC_08719 (Uncharacterized protein); PCANC_05813 (GH26 domain-containing protein); PCANC_05282 (Uncharacterized protein); PCANC_02402 (GH26 domain-containing protein)
Mixed, incl. Acyltransferase family, and Mannan endo-1,4-beta-mannosidase-like: PCANC_22339 (Uncharacterized protein); PCANC_15615 (Uncharacterized protein); PCANC_11296 (Cellulase domain-containing protein); PCANC_12514 (Uncharacterized protein); PCANC_16846 (GH26 domain-containing protein); PCANC_21227 (GH26 domain-containing protein); PCANC_27940 (Uncharacterized protein); PCANC_23237 (Uncharacterized protein); PCANC_17907 (Uncharacterized protein); PCANC_13020 (Uncharacterized protein); PCANC_08971 (GH26 domain-containing protein); PCANC_08719 (Uncharacterized protein); PCANC_05282 (Uncharacterized protein); PCANC_02402 (GH26 domain-containing protein)
Mixed, incl. Acyltransferase family, and Mannan endo-1,4-beta-mannosidase-like: PCANC_22339 (Uncharacterized protein); PCANC_15615 (Uncharacterized protein); PCANC_12514 (Uncharacterized protein); PCANC_21227 (GH26 domain-containing protein); PCANC_27940 (Uncharacterized protein); PCANC_13020 (Uncharacterized protein); PCANC_08971 (GH26 domain-containing protein); PCANC_05282 (Uncharacterized protein)
Mixed, incl. Protein of unknown function DUF3602, and Eisosome component PIL1: PCANC_22337 (Uncharacterized protein); PCANC_11245 (Uncharacterized protein); PCANC_24562 (Uncharacterized protein); PCANC_05281 (Uncharacterized protein); PCANC_02101 (Uncharacterized protein); PCANC_04042 (Thioredoxin-like_fold domain-containing protein)
Multicopper oxidase, and Haem peroxidase superfamily: PCANC_10116 (Peroxidase); PCANC_20031 (Uncharacterized protein); PCANC_21372 (Uncharacterized protein); PCANC_27440 (Uncharacterized protein); PCANC_20166 (Uncharacterized protein); PCANC_18162 (Uncharacterized protein); PCANC_05740 (Peroxidase); PCANC_14743 (Uncharacterized protein); PCANC_18211 (Glyco_hydro_79C domain-containing protein); PCANC_02476 (DUF3844 domain-containing protein); PCANC_19095 (Uncharacterized protein); PCANC_18957 (Peroxidase); PCANC_11865 (Uncharacterized protein); PCANC_15791 (Uncharacterized protein); PCANC_12616 (Uncharacterized protein); PCANC_06029 (Uncharacterized protein); PCANC_17101 (Uncharacterized protein); PCANC_17248 (Uncharacterized protein); PCANC_18309 (Uncharacterized protein); PCANC_14606 (Glyco_hydro_79C domain-containing protein); PCANC_19382 (Uncharacterized protein); PCANC_16357 (FAD-binding PCMH-type domain-containing protein); PCANC_19578 (Uncharacterized protein); PCANC_06515 (Uncharacterized protein); PCANC_06065 (Uncharacterized protein); PCANC_08883 (Uncharacterized protein); PCANC_05729 (Uncharacterized protein); PCANC_07492 (Uncharacterized protein); PCANC_05193 (Uncharacterized protein); PCANC_05615 (Peroxidase); PCANC_02554 (Plastocyanin-like domain-containing protein); PCANC_05283 (Pex2_Pex12 domain-containing protein); PCANC_02051 (Uncharacterized protein); PCANC_01183 (Uncharacterized protein); PCANC_01897 (Uncharacterized protein); PCANC_01143 (Uncharacterized protein)
Multicopper oxidase, and Haem peroxidase superfamily: PCANC_10116 (Peroxidase); PCANC_20031 (Uncharacterized protein); PCANC_21372 (Uncharacterized protein); PCANC_27440 (Uncharacterized protein); PCANC_20166 (Uncharacterized protein); PCANC_18162 (Uncharacterized protein); PCANC_05740 (Peroxidase); PCANC_14743 (Uncharacterized protein); PCANC_18211 (Glyco_hydro_79C domain-containing protein); PCANC_19095 (Uncharacterized protein); PCANC_18957 (Peroxidase); PCANC_11865 (Uncharacterized protein); PCANC_15791 (Uncharacterized protein); PCANC_12616 (Uncharacterized protein); PCANC_06029 (Uncharacterized protein); PCANC_17101 (Uncharacterized protein); PCANC_17248 (Uncharacterized protein); PCANC_18309 (Uncharacterized protein); PCANC_14606 (Glyco_hydro_79C domain-containing protein); PCANC_19382 (Uncharacterized protein); PCANC_16357 (FAD-binding PCMH-type domain-containing protein); PCANC_19578 (Uncharacterized protein); PCANC_06515 (Uncharacterized protein); PCANC_06065 (Uncharacterized protein); PCANC_08883 (Uncharacterized protein); PCANC_05729 (Uncharacterized protein); PCANC_07492 (Uncharacterized protein); PCANC_05193 (Uncharacterized protein); PCANC_05615 (Peroxidase); PCANC_02051 (Uncharacterized protein); PCANC_01143 (Uncharacterized protein)
Multicopper oxidase, and Haem peroxidase superfamily: PCANC_10116 (Peroxidase); PCANC_27440 (Uncharacterized protein); PCANC_20166 (Uncharacterized protein); PCANC_18162 (Uncharacterized protein); PCANC_05740 (Peroxidase); PCANC_18211 (Glyco_hydro_79C domain-containing protein); PCANC_19095 (Uncharacterized protein); PCANC_18957 (Peroxidase); PCANC_11865 (Uncharacterized protein); PCANC_15791 (Uncharacterized protein); PCANC_12616 (Uncharacterized protein); PCANC_06029 (Uncharacterized protein); PCANC_17101 (Uncharacterized protein); PCANC_17248 (Uncharacterized protein); PCANC_18309 (Uncharacterized protein); PCANC_14606 (Glyco_hydro_79C domain-containing protein); PCANC_16357 (FAD-binding PCMH-type domain-containing protein); PCANC_19578 (Uncharacterized protein); PCANC_06515 (Uncharacterized protein); PCANC_06065 (Uncharacterized protein); PCANC_08883 (Uncharacterized protein); PCANC_05729 (Uncharacterized protein); PCANC_05193 (Uncharacterized protein); PCANC_02051 (Uncharacterized protein); PCANC_01143 (Uncharacterized protein)
Multicopper oxidase, and Iron ion transmembrane transport: PCANC_20166 (Uncharacterized protein); PCANC_18162 (Uncharacterized protein); PCANC_05740 (Peroxidase); PCANC_18211 (Glyco_hydro_79C domain-containing protein); PCANC_11865 (Uncharacterized protein); PCANC_15791 (Uncharacterized protein); PCANC_12616 (Uncharacterized protein); PCANC_06029 (Uncharacterized protein); PCANC_17101 (Uncharacterized protein); PCANC_17248 (Uncharacterized protein); PCANC_18309 (Uncharacterized protein); PCANC_14606 (Glyco_hydro_79C domain-containing protein); PCANC_16357 (FAD-binding PCMH-type domain-containing protein); PCANC_19578 (Uncharacterized protein); PCANC_08883 (Uncharacterized protein); PCANC_05729 (Uncharacterized protein); PCANC_05193 (Uncharacterized protein); PCANC_02051 (Uncharacterized protein); PCANC_01143 (Uncharacterized protein)
Mixed, incl. Ferroxidase complex, and Hormone binding: PCANC_18162 (Uncharacterized protein); PCANC_18211 (Glyco_hydro_79C domain-containing protein); PCANC_11865 (Uncharacterized protein); PCANC_15791 (Uncharacterized protein); PCANC_06029 (Uncharacterized protein); PCANC_17248 (Uncharacterized protein); PCANC_14606 (Glyco_hydro_79C domain-containing protein); PCANC_19578 (Uncharacterized protein); PCANC_08883 (Uncharacterized protein); PCANC_05729 (Uncharacterized protein); PCANC_02051 (Uncharacterized protein)
Ferroxidase complex: PCANC_11865 (Uncharacterized protein); PCANC_15791 (Uncharacterized protein); PCANC_06029 (Uncharacterized protein); PCANC_08883 (Uncharacterized protein); PCANC_02051 (Uncharacterized protein)
Multicopper oxidases, conserved site: PCANC_20166 (Uncharacterized protein); PCANC_12616 (Uncharacterized protein); PCANC_17101 (Uncharacterized protein); PCANC_16357 (FAD-binding PCMH-type domain-containing protein); PCANC_05193 (Uncharacterized protein)
Set1C/COMPASS complex, and Histone-lysine N-methyltransferase activity: PCANC_28563 (Uncharacterized protein); PCANC_28714 (WD_REPEATS_REGION domain-containing protein); PCANC_04800 (SET domain-containing protein); PCANC_05567 (SET domain-containing protein); PCANC_19107 (PHD-type domain-containing protein); PCANC_04095 (WD_REPEATS_REGION domain-containing protein); PCANC_20464 (B30.2/SPRY domain-containing protein); PCANC_21954 (Uncharacterized protein); PCANC_23185 (B30.2/SPRY domain-containing protein); PCANC_19591 (PHD-type domain-containing protein); PCANC_18900 (WD_REPEATS_REGION domain-containing protein); PCANC_05835 (Uncharacterized protein); PCANC_04950 (Uncharacterized protein); PCANC_03543 (Uncharacterized protein); PCANC_01398 (Uncharacterized protein); PCANC_00262 (Histone domain-containing protein)
Mixed, incl. PAS domain superfamily, and ERMES complex: PCANC_27200 (Uncharacterized protein); PCANC_27201 (Uncharacterized protein); PCANC_20741 (Uncharacterized protein); MMM1 (Maintenance of mitochondrial morphology protein 1); PCANC_23866 (Protein kinase domain-containing protein); PCANC_24286 (EF-hand domain-containing protein); PCANC_24890 (PAC domain-containing protein); MDM10 (Mitochondrial distribution and morphology protein 10); PCANC_23159 (Uncharacterized protein); PCANC_06884 (Uncharacterized protein); MDM12 (Mitochondrial distribution and morphology protein 12); PCANC_16836 (Uncharacterized protein); PCANC_20571 (Uncharacterized protein); PCANC_12988 (VASt domain-containing protein); PCANC_16144 (C3H1-type domain-containing protein); PCANC_20063 (Uncharacterized protein); PCANC_03149 (Uncharacterized protein); PCANC_27160 (Uncharacterized protein); MMM1-2 (Maintenance of mitochondrial morphology protein 1); PCANC_14934 (Lactamase_B domain-containing protein); PCANC_23125 (Velvet domain-containing protein); PCANC_16467 (Uncharacterized protein); PCANC_26816 (Uncharacterized protein); PCANC_20208 (Uncharacterized protein); PCANC_19767 (Uncharacterized protein); PCANC_06302 (Uncharacterized protein); PCANC_18615 (Uncharacterized protein); PCANC_13609 (EF-hand domain-containing protein); PCANC_13235 (PAC domain-containing protein); MDM34 (Mitochondrial distribution and morphology protein 34); PCANC_05842 (VASt domain-containing protein); MDM10-2 (Mitochondrial distribution and morphology protein 10); PCANC_13721 (C3H1-type domain-containing protein); PCANC_13389 (Uncharacterized protein); PCANC_09190 (Uncharacterized protein); MDM12-2 (Mitochondrial distribution and morphology protein 12); PCANC_02076 (PAC domain-containing protein); PCANC_01067 (Uncharacterized protein)
ERMES complex, and PAS domain superfamily: PCANC_27200 (Uncharacterized protein); PCANC_27201 (Uncharacterized protein); PCANC_20741 (Uncharacterized protein); MMM1 (Maintenance of mitochondrial morphology protein 1); PCANC_23866 (Protein kinase domain-containing protein); PCANC_24890 (PAC domain-containing protein); MDM10 (Mitochondrial distribution and morphology protein 10); PCANC_23159 (Uncharacterized protein); PCANC_06884 (Uncharacterized protein); MDM12 (Mitochondrial distribution and morphology protein 12); PCANC_27160 (Uncharacterized protein); MMM1-2 (Maintenance of mitochondrial morphology protein 1); PCANC_14934 (Lactamase_B domain-containing protein); PCANC_23125 (Velvet domain-containing protein); PCANC_16467 (Uncharacterized protein); PCANC_26816 (Uncharacterized protein); PCANC_20208 (Uncharacterized protein); PCANC_06302 (Uncharacterized protein); PCANC_18615 (Uncharacterized protein); PCANC_13235 (PAC domain-containing protein); MDM34 (Mitochondrial distribution and morphology protein 34); MDM10-2 (Mitochondrial distribution and morphology protein 10); PCANC_09190 (Uncharacterized protein); MDM12-2 (Mitochondrial distribution and morphology protein 12); PCANC_02076 (PAC domain-containing protein)
ERMES complex, and Photoreceptor activity: PCANC_27201 (Uncharacterized protein); MMM1 (Maintenance of mitochondrial morphology protein 1); PCANC_23866 (Protein kinase domain-containing protein); MDM10 (Mitochondrial distribution and morphology protein 10); PCANC_06884 (Uncharacterized protein); MDM12 (Mitochondrial distribution and morphology protein 12); MMM1-2 (Maintenance of mitochondrial morphology protein 1); PCANC_06302 (Uncharacterized protein); PCANC_13235 (PAC domain-containing protein); MDM34 (Mitochondrial distribution and morphology protein 34); MDM10-2 (Mitochondrial distribution and morphology protein 10); MDM12-2 (Mitochondrial distribution and morphology protein 12)
